Purine nucleoside salvage in Cohnella lubricantis

Class: Purine metabolism. Proteins placed by automatic annotation (unreviewed entries).

Member: purine-nucleoside phosphorylase (EC 2.4.2.1). Genes: H4Q31_10135 (A0A841T8P9)
  a purine 2'-deoxy-D-ribonucleoside + phosphate = a purine nucleobase + 2-deoxy-alpha-D-ribose 1-phosphate [RHEA:36431]
